Lysine biosynthesis - Corynebacterium auriscanis
KEGG pathway caus00300
Organism: Corynebacterium auriscanis (Prokaryotes > Bacteria > Actinomycetota > Corynebacterium)
Projected from a reference pathway through KEGG orthologs, so not all of it need apply to this organism.
Only part of this genome's gene assignments is listed here.
Class: Metabolism > Amino acid metabolism

[Lysine biosynthesis, succinyl-DAP pathway, aspartate => lysine (module M00016, complete in this genome)]
1) L-Aspartate => 4-Phospho-L-aspartate. ATP + L-Aspartate <=> ADP + 4-Phospho-L-aspartate (R00480, EC 2.7.2.4). Catalysed by aspartate kinase: lysC (CAURIC_10725).
2) 4-Phospho-L-aspartate => L-Aspartate 4-semialdehyde. L-Aspartate 4-semialdehyde + Orthophosphate + NADP+ <=> 4-Phospho-L-aspartate + NADPH + H+ (R02291, EC 1.2.1.11). Catalysed by aspartate-semialdehyde dehydrogenase: asd (CAURIC_10715).
3) L-Aspartate 4-semialdehyde => (2S,4S)-4-Hydroxy-2,3,4,5-tetrahydrodipicolinate. L-Aspartate 4-semialdehyde + Pyruvate <=> (2S,4S)-4-Hydroxy-2,3,4,5-tetrahydrodipicolinate + H2O (R10147, EC 4.3.3.7). Catalysed by 4-hydroxy-tetrahydrodipicolinate synthase: dapA (CAURIC_06210).
4) (2S,4S)-4-Hydroxy-2,3,4,5-tetrahydrodipicolinate => 2,3,4,5-Tetrahydrodipicolinate. 2,3,4,5-Tetrahydrodipicolinate + NAD+ + H2O <=> (2S,4S)-4-Hydroxy-2,3,4,5-tetrahydrodipicolinate + NADH + H+ (R04198, EC 1.17.1.8). Catalysed by 4-hydroxy-tetrahydrodipicolinate reductase: dapB (CAURIC_06220). Alternatively: 2,3,4,5-Tetrahydrodipicolinate + NADP+ + H2O <=> (2S,4S)-4-Hydroxy-2,3,4,5-tetrahydrodipicolinate + NADPH + H+ (R04199, EC 1.17.1.8). Catalysed by 4-hydroxy-tetrahydrodipicolinate reductase: dapB.
5) 2,3,4,5-Tetrahydrodipicolinate => N-Succinyl-2-L-amino-6-oxoheptanedioate. Succinyl-CoA + 2,3,4,5-Tetrahydrodipicolinate + H2O <=> CoA + N-Succinyl-2-L-amino-6-oxoheptanedioate (R04365, EC 2.3.1.117). Catalysed by 2,3,4,5-tetrahydropyridine-2,6-dicarboxylate N-succinyltransferase: dapD (CAURIC_07530).
6) N-Succinyl-2-L-amino-6-oxoheptanedioate <=> N-Succinyl-LL-2,6-diaminoheptanedioate. N-Succinyl-LL-2,6-diaminoheptanedioate + 2-Oxoglutarate <=> N-Succinyl-2-L-amino-6-oxoheptanedioate + L-Glutamate (R04475, EC 2.6.1.17). Catalysed by acetylornithine/N-succinyldiaminopimelate aminotransferase: argD (CAURIC_04745); N-succinyldiaminopimelate aminotransferase: dapC (CAURIC_03805).
7) N-Succinyl-LL-2,6-diaminoheptanedioate => LL-2,6-Diaminoheptanedioate. N-Succinyl-LL-2,6-diaminoheptanedioate + H2O <=> Succinate + LL-2,6-Diaminoheptanedioate (R02734, EC 3.5.1.18). Catalysed by succinyl-diaminopimelate desuccinylase: dapE2 (CAURIC_07520).
8) LL-2,6-Diaminoheptanedioate <=> meso-2,6-Diaminoheptanedioate (R02735, EC 5.1.1.7). Catalysed by diaminopimelate epimerase: dapF (CAURIC_06095).
9) meso-2,6-Diaminoheptanedioate => L-Lysine. meso-2,6-Diaminoheptanedioate <=> L-Lysine + CO2 (R00451, EC 4.1.1.20). Catalysed by diaminopimelate decarboxylase: lysA1 (CAURIC_00220), lysA2 (CAURIC_07340).

[Further reactions]
- meso-2,6-Diaminoheptanedioate => UDP-N-acetylmuramoyl-L-alanyl-gamma-D-glutamyl-meso-2,6-diaminopimelate. ATP + UDP-N-acetylmuramoyl-L-alanyl-D-glutamate + meso-2,6-Diaminoheptanedioate <=> ADP + Orthophosphate + UDP-N-acetylmuramoyl-L-alanyl-gamma-D-glutamyl-meso-2,6-diaminopimelate (R02788, EC 6.3.2.13). Catalysed by UDP-N-acetylmuramoyl-L-alanyl-D-glutamate--2,6-diaminopimelate ligase: murE (CAURIC_04130).
- UDP-N-acetylmuramoyl-L-alanyl-gamma-D-glutamyl-meso-2,6-diaminopimelate => UDP-N-acetylmuramoyl-L-alanyl-D-glutamyl-6-carboxy-L-lysyl-D-alanyl-D-alanine. ATP + UDP-N-acetylmuramoyl-L-alanyl-gamma-D-glutamyl-meso-2,6-diaminopimelate + D-Alanyl-D-alanine <=> ADP + Orthophosphate + UDP-N-acetylmuramoyl-L-alanyl-D-glutamyl-6-carboxy-L-lysyl-D-alanyl-D-alanine (R04617, EC 6.3.2.10). Catalysed by UDP-N-acetylmuramoyl-tripeptide--D-alanyl-D-alanine ligase: murF (CAURIC_04135).
- L-Homoserine <=> L-Aspartate 4-semialdehyde. L-Homoserine + NAD+ <=> L-Aspartate 4-semialdehyde + NADH + H+ (R01773, EC 1.1.1.3). Catalysed by homoserine dehydrogenase: hom (CAURIC_07330).
- L-Homoserine <=> L-Aspartate 4-semialdehyde. L-Homoserine + NADP+ <=> L-Aspartate 4-semialdehyde + NADPH + H+ (R01775, EC 1.1.1.3). Catalysed by homoserine dehydrogenase: hom.

[Modules complete in this genome]
- Lysine biosynthesis, succinyl-DAP pathway, aspartate => lysine (M00016)
